7-cyano-7-deazaguanine biosynthesis in Alistipes shahii WAL 8301

Class: Purine metabolism. Proteins placed by automatic annotation (unreviewed entries).

Member: 7-carboxy-7-deazaguanine synthase (EC 4.3.99.3). Genes: queE (AL1_14000, D4ILP1)
  6-carboxy-5,6,7,8-tetrahydropterin + H(+) = 7-carboxy-7-carbaguanine + NH4(+) [RHEA:27974]
